Arachidonic acid metabolism in Anabaena variabilis (strain ATCC 29413 / PCC 7937)
Subsystem of Path2Models BMID000000140898, a genome-scale metabolic model of Anabaena variabilis (strain ATCC 29413 / PCC 7937). It holds 1 reaction and 2 genes.
The model assigns no subsystems; reactions are grouped by the KEGG pathway of their KEGG reaction, so a group may be only a fragment of its pathway. Arrows are two-way because the pipeline did not curate directions.

1. (5-Glutamyl)-peptide:amino-acid 5-glutamyltransferase, EC 2.3.2.2
   H(+) + an L-amino acid + leukotriene C4 <=> 5-L-glutamyl amino acid + leukotriene D4  (intracellular)
   Genes: Ava_3091 or MetaCyc_GCY3_3128_MONOMER